EMBL GEMs Lutibacter maritimus DSM 24450: Glycerophospholipid metabolism
Organism: Lutibacter maritimus DSM 24450
100 reactions and 10 genes.
The model file names no subsystems; reactions are grouped by the subsystem or pathway that their identifiers have in BiGG, VMH, KEGG or MetaCyc, so a group may be only a fragment of its pathway.

1. 2-acyl-glycerophospho-glycerol acyltransferase (n-C12:0) (2AGPGAT120)
   2-Acyl-sn-glycero-3-phosphoglycerol (n-C12:0) + ATP + Dodecanoate (n-C12:0) → AMP + Phosphatidylglycerol (didodecanoyl, n-C12:0) + Diphosphate  (cytosol)

2. 2-acyl-glycerophospho-glycerol acyltransferase (n-C14:0) (2AGPGAT140)
   2-Acyl-sn-glycero-3-phosphoglycerol (n-C14:0) + ATP + Tetradecanoate (n-C14:0) → AMP + Phosphatidylglycerol (ditetradecanoyl, n-C14:0) + Diphosphate  (cytosol)

3. Aldose reductase (acetol) (ALR4x)
   Acetol + H+ + NADH → (R)-Propane-1,2-diol + NAD+  (cytosol)

4. Diacylglycerol kinase (n-C12:0) (DAGK120)
   1,2-Diacyl-sn-glycerol (didodecanoyl, n-C12:0) + ATP → ADP + H+ + 1,2-didodecanoyl-sn-glycerol 3-phosphate  (cytosol)

5. CDP-diacylglycerol synthetase (n-C12:0) (DASYN120), EC 2.7.7.41
   CTP + H+ + 1,2-didodecanoyl-sn-glycerol 3-phosphate → CDP-1,2-didodecanoylglycerol + Diphosphate  (cytosol)
   Genes: WP_090229695.1

6. Phosphatidylserine syntase (n-C12:0) (PSSA120), EC 2.7.8.8
   CDP-1,2-didodecanoylglycerol + L-Serine → CMP + H+ + Phosphatidylserine (didodecanoyl, n-C12:0)  (cytosol)

7. Phosphatidylserine decarboxylase (n-C12:0) (PSD120), EC 4.1.1.65
   H+ + Phosphatidylserine (didodecanoyl, n-C12:0) → CO2 + Phosphatidylethanolamine (didodecanoyl, n-C12:0)  (cytosol)
   Genes: WP_090228640.1

8. Diacylglycerol kinase (n-C14:0) (DAGK140)
   1,2-Diacyl-sn-glycerol (ditetradecanoyl, n-C14:0) + ATP → ADP + H+ + 1,2-ditetradecanoyl-sn-glycerol 3-phosphate  (cytosol)

9. CDP-diacylglycerol synthetase (n-C14:0) (DASYN140), EC 2.7.7.41
   CTP + H+ + 1,2-ditetradecanoyl-sn-glycerol 3-phosphate → CDP-1,2-ditetradecanoylglycerol + Diphosphate  (cytosol)
   Genes: WP_090229695.1

10. Phosphatidylserine syntase (n-C14:0) (PSSA140)
   CDP-1,2-ditetradecanoylglycerol + L-Serine → CMP + H+ + Phosphatidylserine (ditetradecanoyl, n-C14:0)  (cytosol)

11. Phosphatidylserine decarboxylase (n-C14:0) (PSD140)
   H+ + Phosphatidylserine (ditetradecanoyl, n-C14:0) → CO2 + Phosphatidylethanolamine (ditetradecanoyl, n-C14:0)  (cytosol)
   Genes: WP_090228640.1

12. Glycerophosphodiester phosphodiesterase (Glycerophosphocholine) (GPDDA1pp), EC 3.1.4.46
   Sn-Glycero-3-phosphocholine + H2O → Choline + Glycerol 3-phosphate + H+  (periplasm)
   Genes: WP_090223425.1

13. Glycerophosphodiester phosphodiesterase (Glycerophosphoserine) (GPDDA3), EC 3.1.4.46
   Glycerophosphoserine + H2O → Glycerol 3-phosphate + H+ + L-Serine  (cytosol)
   Genes: WP_090223425.1

14. Glycerol-3-phosphate acyltransferase (C12:0) (G3PAT120), EC 2.3.1.15
   Dodecanoyl-ACP (n-C12:0ACP) + Glycerol 3-phosphate → 1-dodecanoyl-sn-glycerol 3-phosphate + Acyl carrier protein  (cytosol)

15. 1-tetradecanoyl-sn-glycerol 3-phosphate O-acyltransferase (n-C12:0) (AGPAT120), EC 2.3.1.51
   1-dodecanoyl-sn-glycerol 3-phosphate + Dodecanoyl-ACP (n-C12:0ACP) → Acyl carrier protein + 1,2-didodecanoyl-sn-glycerol 3-phosphate  (cytosol)
   Genes: WP_090223634.1 or WP_090228923.1

16. Glycerol-3-phosphate acyltransferase (C14:0) (G3PAT140), EC 2.3.1.15
   Glycerol 3-phosphate + Myristoyl-ACP (n-C14:0ACP) → 1-tetradecanoyl-sn-glycerol 3-phosphate + Acyl carrier protein  (cytosol)

17. 1-tetradecanoyl-sn-glycerol 3-phosphate O-acyltransferase (n-C14:0) (AGPAT140), EC 2.3.1.51
   1-tetradecanoyl-sn-glycerol 3-phosphate + Myristoyl-ACP (n-C14:0ACP) → Acyl carrier protein + 1,2-ditetradecanoyl-sn-glycerol 3-phosphate  (cytosol)
   Genes: WP_090223634.1 or WP_090228923.1

18. Glycerol-3-phosphate acyltransferase (C14:1) (G3PAT141), EC 2.3.1.15
   Glycerol 3-phosphate + Cis-tetradec-7-enoyl-[acyl-carrier protein] (n-C14:1) → 1-tetradec-7-enoyl-sn-glycerol 3-phosphate + Acyl carrier protein  (cytosol)

19. 1-tetradec-7-enoyl-sn-glycerol 3-phosphate O-acyltransferase (n-C14:1) (AGPAT141), EC 2.3.1.51
   1-tetradec-7-enoyl-sn-glycerol 3-phosphate + Cis-tetradec-7-enoyl-[acyl-carrier protein] (n-C14:1) → Acyl carrier protein + 1,2-ditetradec-7-enoyl-sn-glycerol 3-phosphate  (cytosol)
   Genes: WP_090223634.1 or WP_090228923.1

20. CDP-diacylglycerol synthetase (n-C14:1) (DASYN141), EC 2.7.7.41
   CTP + H+ + 1,2-ditetradec-7-enoyl-sn-glycerol 3-phosphate → CDP-1,2-ditetradec-7-enoylglycerol + Diphosphate  (cytosol)

21. Phosphatidylglycerol synthase (n-C14:1) (PGSA141)
   CDP-1,2-ditetradec-7-enoylglycerol + Glycerol 3-phosphate → CMP + H+ + Phosphatidylglycerophosphate (ditetradec-7-enoyl, n-C14:1)  (cytosol)

22. Phosphatidylglycerol phosphate phosphatase (n-C14:1) (PGPP141)
   H2O + Phosphatidylglycerophosphate (ditetradec-7-enoyl, n-C14:1) → Phosphatidylglycerol (ditetradec-7-enoyl, n-C14:1) + Phosphate  (cytosol)

23. Phosphatidylserine syntase (n-C14:1) (PSSA141)
   CDP-1,2-ditetradec-7-enoylglycerol + L-Serine → CMP + H+ + Phosphatidylserine (ditetradec-7-enoyl, n-C14:1)  (cytosol)

24. Phosphatidylserine decarboxylase (n-C14:1) (PSD141)
   H+ + Phosphatidylserine (ditetradec-7-enoyl, n-C14:1) → CO2 + Phosphatidylethanolamine (ditetradec-7-enoyl, n-C14:1)  (cytosol)
   Genes: WP_090228640.1

25. Glycerol-3-phosphate acyltransferase (C16:0) (G3PAT160), EC 2.3.1.15
   Glycerol 3-phosphate + Palmitoyl-ACP (n-C16:0ACP) → 1-hexadecanoyl-sn-glycerol 3-phosphate + Acyl carrier protein  (cytosol)

26. 1-hexadecanoyl-sn-glycerol 3-phosphate O-acyltransferase (n-C16:0) (AGPAT160), EC 2.3.1.51
   1-hexadecanoyl-sn-glycerol 3-phosphate + Palmitoyl-ACP (n-C16:0ACP) → Acyl carrier protein + 1,2-dihexadecanoyl-sn-glycerol 3-phosphate  (cytosol)
   Genes: WP_090223634.1 or WP_090224020.1 or WP_090228923.1

27. CDP-diacylglycerol synthetase (n-C16:0) (DASYN160), EC 2.7.7.41
   CTP + H+ + 1,2-dihexadecanoyl-sn-glycerol 3-phosphate → CDP-1,2-dihexadecanoylglycerol + Diphosphate  (cytosol)
   Genes: WP_090229695.1

28. Phosphatidylglycerol synthase (n-C16:0) (PGSA160), EC 2.7.8.5
   CDP-1,2-dihexadecanoylglycerol + Glycerol 3-phosphate → CMP + H+ + Phosphatidylglycerophosphate (dihexadecanoyl, n-C16:0)  (cytosol)

29. Phosphatidylglycerol phosphate phosphatase (n-C16:0) (PGPP160), EC 3.1.3.27
   H2O + Phosphatidylglycerophosphate (dihexadecanoyl, n-C16:0) → Phosphatidylglycerol (dihexadecanoyl, n-C16:0) + Phosphate  (cytosol)

30. Phosphatidylserine syntase (n-C16:0) (PSSA160), EC 2.7.8.8
   CDP-1,2-dihexadecanoylglycerol + L-Serine → CMP + H+ + Phosphatidylserine (dihexadecanoyl, n-C16:0)  (cytosol)

31. Phosphatidylserine decarboxylase (n-C16:0) (PSD160), EC 4.1.1.65
   H+ + Phosphatidylserine (dihexadecanoyl, n-C16:0) → CO2 + Phosphatidylethanolamine (dihexadecanoyl, n-C16:0)  (cytosol)
   Genes: WP_090228640.1

32. Glycerol-3-phosphate acyltransferase (C16:1) (G3PAT161), EC 2.3.1.15
   Glycerol 3-phosphate + Cis-hexadec-9-enoyl-[acyl-carrier protein] (n-C16:1) → 1-hexadec-9-enoyl-sn-glycerol 3-phosphate + Acyl carrier protein  (cytosol)

33. 1-hexadec-7-enoyl-sn-glycerol 3-phosphate O-acyltransferase (n-C16:1) (AGPAT161), EC 2.3.1.51
   1-hexadec-9-enoyl-sn-glycerol 3-phosphate + Cis-hexadec-9-enoyl-[acyl-carrier protein] (n-C16:1) → Acyl carrier protein + 1,2-dihexadec-9-enoyl-sn-glycerol 3-phosphate  (cytosol)
   Genes: WP_090223634.1 or WP_090228923.1

34. CDP-diacylglycerol synthetase (n-C16:1) (DASYN161), EC 2.7.7.41
   CTP + H+ + 1,2-dihexadec-9-enoyl-sn-glycerol 3-phosphate → CDP-1,2-dihexadec-9-enoylglycerol + Diphosphate  (cytosol)
   Genes: WP_090229695.1

35. Phosphatidylglycerol synthase (n-C16:1) (PGSA161), EC 2.7.8.5
   CDP-1,2-dihexadec-9-enoylglycerol + Glycerol 3-phosphate → CMP + H+ + Phosphatidylglycerophosphate (dihexadec-9-enoyl, n-C16:1)  (cytosol)

36. Phosphatidylglycerol phosphate phosphatase (n-C16:1) (PGPP161), EC 3.1.3.27
   H2O + Phosphatidylglycerophosphate (dihexadec-9-enoyl, n-C16:1) → Phosphatidylglycerol (dihexadec-9-enoyl, n-C16:1) + Phosphate  (cytosol)

37. Phosphatidylserine syntase (n-C16:1) (PSSA161), EC 2.7.8.8
   CDP-1,2-dihexadec-9-enoylglycerol + L-Serine → CMP + H+ + Phosphatidylserine (dihexadec-9-enoyl, n-C16:1)  (cytosol)

38. Phosphatidylserine decarboxylase (n-C16:1) (PSD161), EC 4.1.1.65
   H+ + Phosphatidylserine (dihexadec-9-enoyl, n-C16:1) → CO2 + Phosphatidylethanolamine (dihexadec-9enoyl, n-C16:1)  (cytosol)
   Genes: WP_090228640.1

39. Glycerol-3-phosphate acyltransferase (C18:0) (G3PAT180), EC 2.3.1.15
   Glycerol 3-phosphate + Octadecanoyl-ACP (n-C18:0ACP) → 1-octadecanoyl-sn-glycerol 3-phosphate + Acyl carrier protein  (cytosol)

40. 1-octadecanoyl-sn-glycerol 3-phosphate O-acyltransferase (n-C18:0) (AGPAT180), EC 2.3.1.51
   1-octadecanoyl-sn-glycerol 3-phosphate + Octadecanoyl-ACP (n-C18:0ACP) → Acyl carrier protein + 1,2-dioctadecanoyl-sn-glycerol 3-phosphate  (cytosol)
   Genes: WP_090223634.1 or WP_090228923.1

41. CDP-diacylglycerol synthetase (n-C18:0) (DASYN180), EC 2.7.7.41
   CTP + H+ + 1,2-dioctadecanoyl-sn-glycerol 3-phosphate → CDP-1,2-dioctadecanoylglycerol + Diphosphate  (cytosol)
   Genes: WP_090229695.1

42. Phosphatidylglycerol synthase (n-C18:0) (PGSA180), EC 2.7.8.5
   CDP-1,2-dioctadecanoylglycerol + Glycerol 3-phosphate → CMP + H+ + Phosphatidylglycerophosphate (dioctadecanoyl, n-C18:0)  (cytosol)

43. Phosphatidylglycerol phosphate phosphatase (n-C18:0) (PGPP180), EC 3.1.3.27
   H2O + Phosphatidylglycerophosphate (dioctadecanoyl, n-C18:0) → Phosphatidylglycerol (dioctadecanoyl, n-C18:0) + Phosphate  (cytosol)

44. Phosphatidylserine syntase (n-C18:0) (PSSA180), EC 2.7.8.8
   CDP-1,2-dioctadecanoylglycerol + L-Serine → CMP + H+ + Phosphatidylserine (dioctadecanoyl, n-C18:0)  (cytosol)

45. Phosphatidylserine decarboxylase (n-C18:0) (PSD180), EC 4.1.1.65
   H+ + Phosphatidylserine (dioctadecanoyl, n-C18:0) → CO2 + Phosphatidylethanolamine (dioctadecanoyl, n-C18:0)  (cytosol)
   Genes: WP_090228640.1

46. Glycerol-3-phosphate acyltransferase (C18:1) (G3PAT181), EC 2.3.1.15
   Glycerol 3-phosphate + Cis-octadec-11-enoyl-[acyl-carrier protein] (n-C18:1) → 1-octadec-11-enoyl-sn-glycerol 3-phosphate + Acyl carrier protein  (cytosol)

47. 1-octadec-7-enoyl-sn-glycerol 3-phosphate O-acyltransferase (n-C18:1) (AGPAT181), EC 2.3.1.51
   1-octadec-11-enoyl-sn-glycerol 3-phosphate + Cis-octadec-11-enoyl-[acyl-carrier protein] (n-C18:1) → Acyl carrier protein + 1,2-dioctadec-11-enoyl-sn-glycerol 3-phosphate  (cytosol)
   Genes: WP_090223634.1 or WP_090228923.1

48. CDP-diacylglycerol synthetase (n-C18:1) (DASYN181), EC 2.7.7.41
   CTP + H+ + 1,2-dioctadec-11-enoyl-sn-glycerol 3-phosphate → CDP-1,2-dioctadec-11-enoylglycerol + Diphosphate  (cytosol)
   Genes: WP_090229695.1

49. Phosphatidylglycerol synthase (n-C18:1) (PGSA181), EC 2.7.8.5
   CDP-1,2-dioctadec-11-enoylglycerol + Glycerol 3-phosphate → CMP + H+ + Phosphatidylglycerophosphate (dioctadec-11-enoyl, n-C18:1)  (cytosol)

50. Phosphatidylglycerol phosphate phosphatase (n-C18:1) (PGPP181), EC 3.1.3.27
   H2O + Phosphatidylglycerophosphate (dioctadec-11-enoyl, n-C18:1) → Phosphatidylglycerol (dioctadec-11-enoyl, n-C18:1) + Phosphate  (cytosol)

51. Phosphatidylserine syntase (n-C18:1) (PSSA181), EC 2.7.8.8
   CDP-1,2-dioctadec-11-enoylglycerol + L-Serine → CMP + H+ + Phosphatidylserine (dioctadec-11-enoyl, n-C18:1)  (cytosol)

52. Phosphatidylserine decarboxylase (n-C18:1) (PSD181), EC 4.1.1.65
   H+ + Phosphatidylserine (dioctadec-11-enoyl, n-C18:1) → CO2 + Phosphatidylethanolamine (dioctadec-11-enoyl, n-C18:1)  (cytosol)
   Genes: WP_090228640.1

53. Glycerol-3-phosphate dehydrogenase (NAD) (G3PD1), EC 1.1.1.94
   Glycerol 3-phosphate + NAD+ ⇌ Dihydroxyacetone phosphate + H+ + NADH  (cytosol)
   Genes: WP_090223534.1 or WP_090229919.1

54. Glycerophosphodiester phosphodiesterase (Glycerophosphoserine) (GPDDA3pp), EC 3.1.4.46
   Glycerophosphoserine + H2O → Glycerol 3-phosphate + H+ + L-Serine  (periplasm)
   Genes: WP_090223425.1

55. Glycerophosphodiester phosphodiesterase (Glycerophosphoglycerol) (GPDDA4), EC 3.1.4.46
   Glycerophosphoglycerol + H2O → Glycerol + Glycerol 3-phosphate + H+  (cytosol)
   Genes: WP_090223425.1

56. Glycerophosphodiester phosphodiesterase (Glycerophosphoinositol) (GPDDA5), EC 3.1.4.44
   Sn-Glycero-3-phospho-1-inositol + H2O → Glycerol 3-phosphate + H+ + Myo-Inositol  (cytosol)
   Genes: WP_090223425.1

57. Glycerophosphodiester phosphodiesterase (Glycerophosphoinositol) (GPDDA5pp), EC 3.1.4.44
   Sn-Glycero-3-phospho-1-inositol + H2O → Glycerol 3-phosphate + H+ + Myo-Inositol  (periplasm)
   Genes: WP_090223425.1

58. Lysophospholipase L2 (2-acylglycerophosphoethanolamine, n-C16:0) (LPLIPAL2E160), EC 3.1.1.5
   2-Acyl-sn-glycero-3-phosphoethanolamine (n-C16:0) + H2O → Sn-Glycero-3-phosphoethanolamine + H+ + Hexadecanoate (n-C16:0)  (cytosol)
   Genes: WP_090224955.1

59. Glycerophosphodiester phosphodiesterase (Glycerophosphoethanolamine) (GPDDA2), EC 3.1.4.46
   Sn-Glycero-3-phosphoethanolamine + H2O → Ethanolamine + Glycerol 3-phosphate + H+  (cytosol)
   Genes: WP_090223425.1

60. Phosphatidate phosphatase (periplasmic, n-C12:0) (PAPA120pp)
   H2O + 1,2-didodecanoyl-sn-glycerol 3-phosphate → 1,2-Diacyl-sn-glycerol (didodecanoyl, n-C12:0) + Phosphate  (periplasm)

61. Phosphatidate phosphatase (periplasmic, n-C14:0) (PAPA140pp)
   H2O + 1,2-ditetradecanoyl-sn-glycerol 3-phosphate → 1,2-Diacyl-sn-glycerol (ditetradecanoyl, n-C14:0) + Phosphate  (periplasm)

62. Phosphatidylglycerol phosphate phosphatase (periplasm, n-C18:1) (PGPP181pp), EC 3.1.3.27
   H2O + Phosphatidylglycerophosphate (dioctadec-11-enoyl, n-C18:1) → Phosphatidylglycerol (dioctadec-11-enoyl, n-C18:1) + Phosphate  (periplasm)

63. Phospholipase A2 (phosphatidylglycerol, n-C18:1) (periplasm) (PLIPA2G181pp)
   H2O + Phosphatidylglycerol (dioctadec-11-enoyl, n-C18:1) → 1-Acyl-sn-glycero-3-phosphoglycerol (n-C18:1) + H+ + Octadecenoate (n-C18:1)  (periplasm)

64. Lysophospholipase L1 (2-acylglycerophosphoglycerol, n-C18:1) (periplasm) (LPLIPAL1G181pp)
   1-Acyl-sn-glycero-3-phosphoglycerol (n-C18:1) + H2O → Glycerophosphoglycerol + H+ + Octadecenoate (n-C18:1)  (periplasm)
   Genes: WP_090222860.1

65. Glycerophosphodiester phosphodiesterase (Glycerophosphoglycerol) (GPDDA4pp), EC 3.1.4.46
   Glycerophosphoglycerol + H2O → Glycerol + Glycerol 3-phosphate + H+  (periplasm)
   Genes: WP_090223425.1

66. Phospholipase A1 (phosphatidylglycerol, n-C12:0) (periplasm) (PLIPA1G120pp)
   H2O + Phosphatidylglycerol (didodecanoyl, n-C12:0) → 2-Acyl-sn-glycero-3-phosphoglycerol (n-C12:0) + Dodecanoate (n-C12:0) + H+  (periplasm)

67. Phospholipase A1 (phosphatidylglycerol, n-C14:0) (periplasm) (PLIPA1G140pp)
   H2O + Phosphatidylglycerol (ditetradecanoyl, n-C14:0) → 2-Acyl-sn-glycero-3-phosphoglycerol (n-C14:0) + H+ + Tetradecanoate (n-C14:0)  (periplasm)

68. Phospholipase A2 (phosphatidate, n-C14:1) (periplasm) (PLIPA2A141pp), EC 3.1.1.4
   H2O + 1,2-ditetradec-7-enoyl-sn-glycerol 3-phosphate → 1-tetradec-7-enoyl-sn-glycerol 3-phosphate + H+ + Tetradecenoate (n-C14:1)  (periplasm)

69. Lysophospholipase L1 (2-acylglycerophosphotidate, n-C14:1) (periplasm) (LPLIPAL1A141pp), EC 3.1.1.5
   1-tetradec-7-enoyl-sn-glycerol 3-phosphate + H2O → Glycerol 3-phosphate + H+ + Tetradecenoate (n-C14:1)  (periplasm)
   Genes: WP_090222860.1

70. Phospholipase A2 (phosphatidate, n-C16:0) (periplasm) (PLIPA2A160pp), EC 3.1.1.4
   H2O + 1,2-dihexadecanoyl-sn-glycerol 3-phosphate → 1-hexadecanoyl-sn-glycerol 3-phosphate + H+ + Hexadecanoate (n-C16:0)  (periplasm)

71. Lysophospholipase L1 (2-acylglycerophosphotidate, n-C16:0) (periplasm) (LPLIPAL1A160pp), EC 3.1.1.5
   1-hexadecanoyl-sn-glycerol 3-phosphate + H2O → Glycerol 3-phosphate + H+ + Hexadecanoate (n-C16:0)  (periplasm)
   Genes: WP_090222860.1

72. Phospholipase A2 (phosphatidate, n-C16:1) (periplasm) (PLIPA2A161pp)
   H2O + 1,2-dihexadec-9-enoyl-sn-glycerol 3-phosphate → 1-hexadec-9-enoyl-sn-glycerol 3-phosphate + H+ + Hexadecenoate (n-C16:1)  (periplasm)

73. Lysophospholipase L1 (2-acylglycerophosphotidate, n-C16:1) (periplasm) (LPLIPAL1A161pp)
   1-hexadec-9-enoyl-sn-glycerol 3-phosphate + H2O → Glycerol 3-phosphate + H+ + Hexadecenoate (n-C16:1)  (periplasm)
   Genes: WP_090222860.1

74. Phospholipase A2 (phosphatidate, n-C18:0) (periplasm) (PLIPA2A180pp), EC 3.1.1.4
   H2O + 1,2-dioctadecanoyl-sn-glycerol 3-phosphate → 1-octadecanoyl-sn-glycerol 3-phosphate + H+ + Octadecanoate (n-C18:0)  (periplasm)

75. Lysophospholipase L1 (2-acylglycerophosphotidate, n-C18:0) (periplasm) (LPLIPAL1A180pp), EC 3.1.1.5
   1-octadecanoyl-sn-glycerol 3-phosphate + H2O → Glycerol 3-phosphate + H+ + Octadecanoate (n-C18:0)  (periplasm)
   Genes: WP_090222860.1

76. Phospholipase A2 (phosphatidate, n-C18:1) (periplasm) (PLIPA2A181pp)
   H2O + 1,2-dioctadec-11-enoyl-sn-glycerol 3-phosphate → 1-octadec-11-enoyl-sn-glycerol 3-phosphate + H+ + Octadecenoate (n-C18:1)  (periplasm)

77. Lysophospholipase L1 (2-acylglycerophosphotidate, n-C18:1) (periplasm) (LPLIPAL1A181pp)
   1-octadec-11-enoyl-sn-glycerol 3-phosphate + H2O → Glycerol 3-phosphate + H+ + Octadecenoate (n-C18:1)  (periplasm)
   Genes: WP_090222860.1

78. Phospholipase A2 (phosphatidylethanolamine, n-C12:0) (periplasm) (PLIPA2E120pp)
   H2O + Phosphatidylethanolamine (didodecanoyl, n-C12:0) → 1-Acyl-sn-glycero-3-phosphoethanolamine (n-C12:0) + Dodecanoate (n-C12:0) + H+  (periplasm)

79. Lysophospholipase L1 (2-acylglycerophosphoethanolamine, n-C12:0) (periplasm) (LPLIPAL1E120pp)
   1-Acyl-sn-glycero-3-phosphoethanolamine (n-C12:0) + H2O → Dodecanoate (n-C12:0) + Sn-Glycero-3-phosphoethanolamine + H+  (periplasm)
   Genes: WP_090222860.1

80. Glycerophosphodiester phosphodiesterase (Glycerophosphoethanolamine) (GPDDA2pp), EC 3.1.4.46
   Sn-Glycero-3-phosphoethanolamine + H2O → Ethanolamine + Glycerol 3-phosphate + H+  (periplasm)
   Genes: WP_090223425.1

81. Phospholipase A2 (phosphatidylethanolamine, n-C14:0) (periplasm) (PLIPA2E140pp)
   H2O + Phosphatidylethanolamine (ditetradecanoyl, n-C14:0) → 1-Acyl-sn-glycero-3-phosphoethanolamine (n-C14:0) + H+ + Tetradecanoate (n-C14:0)  (periplasm)

82. Lysophospholipase L1 (2-acylglycerophosphoethanolamine, n-C14:0) (periplasm) (LPLIPAL1E140pp)
   1-Acyl-sn-glycero-3-phosphoethanolamine (n-C14:0) + H2O → Sn-Glycero-3-phosphoethanolamine + H+ + Tetradecanoate (n-C14:0)  (periplasm)
   Genes: WP_090222860.1

83. Phospholipase A2 (phosphatidylethanolamine, n-C14:1) (periplasm) (PLIPA2E141pp)
   H2O + Phosphatidylethanolamine (ditetradec-7-enoyl, n-C14:1) → 1-Acyl-sn-glycero-3-phosphoethanolamine (n-C14:1) + H+ + Tetradecenoate (n-C14:1)  (periplasm)

84. Lysophospholipase L1 (2-acylglycerophosphoethanolamine, n-C14:1) (periplasm) (LPLIPAL1E141pp)
   1-Acyl-sn-glycero-3-phosphoethanolamine (n-C14:1) + H2O → Sn-Glycero-3-phosphoethanolamine + H+ + Tetradecenoate (n-C14:1)  (periplasm)
   Genes: WP_090222860.1

85. Phospholipase A2 (phosphatidylethanolamine, n-C16:0) (periplasm) (PLIPA2E160pp)
   H2O + Phosphatidylethanolamine (dihexadecanoyl, n-C16:0) → 1-Acyl-sn-glycero-3-phosphoethanolamine (n-C16:0) + H+ + Hexadecanoate (n-C16:0)  (periplasm)

86. Lysophospholipase L1 (2-acylglycerophosphoethanolamine, n-C16:0) (periplasm) (LPLIPAL1E160pp)
   1-Acyl-sn-glycero-3-phosphoethanolamine (n-C16:0) + H2O → Sn-Glycero-3-phosphoethanolamine + H+ + Hexadecanoate (n-C16:0)  (periplasm)
   Genes: WP_090222860.1

87. Phospholipase A2 (phosphatidylethanolamine, n-C16:1) (periplasm) (PLIPA2E161pp)
   H2O + Phosphatidylethanolamine (dihexadec-9enoyl, n-C16:1) → 1-Acyl-sn-glycero-3-phosphoethanolamine (n-C16:1) + H+ + Hexadecenoate (n-C16:1)  (periplasm)

88. Lysophospholipase L1 (2-acylglycerophosphoethanolamine, n-C16:1) (periplasm) (LPLIPAL1E161pp)
   1-Acyl-sn-glycero-3-phosphoethanolamine (n-C16:1) + H2O → Sn-Glycero-3-phosphoethanolamine + H+ + Hexadecenoate (n-C16:1)  (periplasm)
   Genes: WP_090222860.1

89. Phospholipase A2 (phosphatidylethanolamine, n-C18:0) (periplasm) (PLIPA2E180pp)
   H2O + Phosphatidylethanolamine (dioctadecanoyl, n-C18:0) → 1-Acyl-sn-glycero-3-phosphoethanolamine (n-C18:0) + H+ + Octadecanoate (n-C18:0)  (periplasm)

90. Lysophospholipase L1 (2-acylglycerophosphoethanolamine, n-C18:0) (periplasm) (LPLIPAL1E180pp)
   1-Acyl-sn-glycero-3-phosphoethanolamine (n-C18:0) + H2O → Sn-Glycero-3-phosphoethanolamine + H+ + Octadecanoate (n-C18:0)  (periplasm)
   Genes: WP_090222860.1

91. Phospholipase A2 (phosphatidylethanolamine, n-C18:1) (periplasm) (PLIPA2E181pp)
   H2O + Phosphatidylethanolamine (dioctadec-11-enoyl, n-C18:1) → 1-Acyl-sn-glycero-3-phosphoethanolamine (n-C18:1) + H+ + Octadecenoate (n-C18:1)  (periplasm)

92. Lysophospholipase L1 (2-acylglycerophosphoethanolamine, n-C18:1) (periplasm) (LPLIPAL1E181pp)
   1-Acyl-sn-glycero-3-phosphoethanolamine (n-C18:1) + H2O → Sn-Glycero-3-phosphoethanolamine + H+ + Octadecenoate (n-C18:1)  (periplasm)
   Genes: WP_090222860.1

93. Phospholipase A2 (phosphatidylglycerol, n-C14:1) (periplasm) (PLIPA2G141pp)
   H2O + Phosphatidylglycerol (ditetradec-7-enoyl, n-C14:1) → 1-Acyl-sn-glycero-3-phosphoglycerol (n-C14:1) + H+ + Tetradecenoate (n-C14:1)  (periplasm)

94. Lysophospholipase L1 (2-acylglycerophosphoglycerol, n-C14:1) (periplasm) (LPLIPAL1G141pp)
   1-Acyl-sn-glycero-3-phosphoglycerol (n-C14:1) + H2O → Glycerophosphoglycerol + H+ + Tetradecenoate (n-C14:1)  (periplasm)
   Genes: WP_090222860.1

95. Phospholipase A2 (phosphatidylglycerol, n-C16:0) (periplasm) (PLIPA2G160pp)
   H2O + Phosphatidylglycerol (dihexadecanoyl, n-C16:0) → 1-Acyl-sn-glycero-3-phosphoglycerol (n-C16:0) + H+ + Hexadecanoate (n-C16:0)  (periplasm)

96. Lysophospholipase L1 (2-acylglycerophosphoglycerol, n-C16:0) (periplasm) (LPLIPAL1G160pp)
   1-Acyl-sn-glycero-3-phosphoglycerol (n-C16:0) + H2O → Glycerophosphoglycerol + H+ + Hexadecanoate (n-C16:0)  (periplasm)
   Genes: WP_090222860.1

97. Phospholipase A2 (phosphatidylglycerol, n-C16:1) (periplasm) (PLIPA2G161pp)
   H2O + Phosphatidylglycerol (dihexadec-9-enoyl, n-C16:1) → 1-Acyl-sn-glycero-3-phosphoglycerol (n-C16:1) + H+ + Hexadecenoate (n-C16:1)  (periplasm)

98. Lysophospholipase L1 (2-acylglycerophosphoglycerol, n-C16:1) (periplasm) (LPLIPAL1G161pp)
   1-Acyl-sn-glycero-3-phosphoglycerol (n-C16:1) + H2O → Glycerophosphoglycerol + H+ + Hexadecenoate (n-C16:1)  (periplasm)
   Genes: WP_090222860.1

99. Phospholipase A2 (phosphatidylglycerol, n-C18:0) (periplasm) (PLIPA2G180pp)
   H2O + Phosphatidylglycerol (dioctadecanoyl, n-C18:0) → 1-Acyl-sn-glycero-3-phosphoglycerol (n-C18:0) + H+ + Octadecanoate (n-C18:0)  (periplasm)

100. Lysophospholipase L1 (2-acylglycerophosphoglycerol, n-C18:0) (periplasm) (LPLIPAL1G180pp)
   1-Acyl-sn-glycero-3-phosphoglycerol (n-C18:0) + H2O → Glycerophosphoglycerol + H+ + Octadecanoate (n-C18:0)  (periplasm)
   Genes: WP_090222860.1

Genes: WP_090223634.1, WP_090228923.1, WP_090224020.1, WP_090229695.1, WP_090223534.1, WP_090229919.1, WP_090223425.1, WP_090222860.1, WP_090224955.1, WP_090228640.1